One subsystem of EMBL GEMs Dissulfuribacter thermophilus S69, a genome-scale metabolic model of Dissulfuribacter thermophilus S69: 3 reactions and 2 genes.
The model file names no subsystems; reactions are grouped by the subsystem or pathway that their identifiers have in BiGG, VMH, KEGG or MetaCyc, so a group may be only a fragment of its pathway.

1. ACP1 FMN, EC 3.1.3.2
   FMN + H2O -> Phosphate + Riboflavin  (cytosol)
   Genes: WP_067620342.1

2. GTP cyclohydrolase II
   GTP + 3 H2O -> Formate + 2 H+ + Diphosphate + 2 5 Diamino 6 hydroxy 4 5 phosphoribosylamino pyrimidine  (cytosol)

3. Diaminohydroxyphosphoribosylaminopyrimidine deaminase
   H+ + H2O + 2 5 Diamino 6 hydroxy 4 5 phosphoribosylamino pyrimidine -> 5-Amino-6-(5'-phosphoribosylamino)uracil + Ammonium  (cytosol)
   Genes: WP_067615896.1

Subsystem: Riboflavin metabolism